Glycogen biosynthesis in Sphingobium chungbukense

Class: Glycan biosynthesis. Proteins placed by automatic annotation (unreviewed entries).

Member: glucose-1-phosphate adenylyltransferase (EC 2.7.7.27). Genes: glgC (YP76_21950, A0A0M3AJB9)
  alpha-D-glucose 1-phosphate + ATP + H(+) = ADP-alpha-D-glucose + diphosphate [RHEA:12120]
Member: starch synthase (EC 2.4.1.21). Genes: glgA (YP76_21955, A0A0M3AJQ8)
  [(1->4)-alpha-D-glucosyl](n) + ADP-alpha-D-glucose = [(1->4)-alpha-D-glucosyl](n+1) + ADP + H(+) [RHEA:18189]
Other members. Genes: glgB (YP76_21945, A0A0M3AJR9)
